Organism: Fragaria vesca
Source: MapMan bin assignment (PLAZA 5.0)

Genes assigned to this bin (2):
- FvH4_7g27880
- FvH4_6g07810

MapMan bin: Nucleotide metabolism > pyrimidines > phosphotransfers > uridylate kinase
Identifier: 6.2.3.1
Parent bin: Nucleotide metabolism > pyrimidines > phosphotransfers
